Starch and sucrose metabolism - Acetobacter persici
KEGG pathway aper00500
Organism: Acetobacter persici (Prokaryotes > Bacteria > Alphaproteobacteria > Acetobacter)
Derived from the reference map by orthology, which does not show that the pathway is active here.
Class: Metabolism > Carbohydrate metabolism

## Reactions
D-Glucose 1-phosphate => UDP-glucose. UTP + D-Glucose 1-phosphate <=> Diphosphate + UDP-glucose (R00289, EC 2.7.7.9). Catalysed by UTP--glucose-1-phosphate uridylyltransferase: A0U91_02565.
D-Glucose 1-phosphate <=> D-Glucose 6-phosphate (R08639, EC 5.4.2.2). Catalysed by phosphoglucomutase: A0U91_00625.
D-Glucose 6-phosphate <=> D-Fructose 6-phosphate (R00771, EC 5.3.1.9). Catalysed by transaldolase / glucose-6-phosphate isomerase: A0U91_10280.
UDP-glucose + D-Glucose 6-phosphate => alpha,alpha'-Trehalose 6-phosphate. UDP-glucose + alpha-D-Glucose 6-phosphate <=> UDP + alpha,alpha'-Trehalose 6-phosphate (R02737, EC 2.4.1.15). Catalysed by trehalose 6-phosphate synthase: A0U91_06785.
alpha,alpha'-Trehalose 6-phosphate => alpha,alpha-Trehalose. alpha,alpha'-Trehalose 6-phosphate + H2O <=> alpha,alpha-Trehalose + Orthophosphate (R02778, EC 3.1.3.12). Catalysed by trehalose 6-phosphate phosphatase: A0U91_06790.
D-Fructose => D-Fructose 6-phosphate. ATP + D-Fructose <=> ADP + D-Fructose 6-phosphate (R00760, EC 2.7.1.4). Catalysed by fructokinase: A0U91_00575.
